Pathway: Viral life cycle - HIV-1 - Actinacidiphila bryophytorum
KEGG pathway abry03250
Organism: Actinacidiphila bryophytorum (Prokaryotes > Bacteria > Actinomycetota > Actinacidiphila)
Genes are placed on KEGG's reference pathway by orthology. The organism may not use every step.
Class: Genetic Information Processing > Information processing in viruses

Genes:
NYE86_00155: peptidylprolyl isomerase [K03767; EC 5.2.1.8]
